A KEGG organism pathway
Organism: Balaenoptera musculus (blue whale) (Eukaryotes > Animals > Mammals > Artiodactyla)
The steps and any description are KEGG's general ones. This genome's genes are matched to them by orthology.

## Interactions and regulation (reference wiring, genes placed by orthology)
* PRL activates PRLR.
* PRLR activates JAK2.
* JAK2 activates SHC1 group (SHC1, SHC2, SHC3, SHC4).
* SHC1 group activates SRC and GRB2.
* SRC activates PIK3CD group (PIK3CD, PIK3CA, PIK3CB, PIK3R1, PIK3R2, 118901944 [PIK3R1_2_3]).
* PIK3CD group activates Phosphatidylinositol-3,4,5-trisphosphate.
* Phosphatidylinositol-3,4,5-trisphosphate activates AKT2/AKT1/AKT3.
* AKT2/AKT1/AKT3 inhibits FOXO3 by phosphorylation.
* FOXO3 induces expression of GALT.
* GRB2 activates SOS2/SOS1.
* SOS2/SOS1 activates HRAS group (HRAS, KRAS, NRAS, 118892044 [HRAS]).
* HRAS group activates RAF1 and MAPK8/MAPK9/MAPK10.
* MAPK8/MAPK9/MAPK10 activates MAPK11 group (MAPK11, MAPK12, MAPK13, MAPK14).
* MAPK11 group activates MAPK3/MAPK1.
* MAPK3/MAPK1 indirectly activates FOS.
* FOS induces expression of CCND1.
* RAF1 activates MAP2K1/MAP2K2 by phosphorylation.
* RAF1 activates PIK3CD group.
* RAF1 activates Phosphatidylinositol-3,4,5-trisphosphate.
* AKT2/AKT1/AKT3 inhibits GSK3B by phosphorylation.
* GSK3B inhibits CCND1 by phosphorylation.
* MAP2K1/MAP2K2 activates MAPK3/MAPK1 by phosphorylation.
* JAK2 activates STAT1 group (STAT1, STAT3, STAT5B, 118887530 [STAT5A]).
* STAT1 group induces expression of CCND1, CISH, TNFSF11, 118900568 [WAP], ELF5, CSN2, LHCGR, ESR1/ESR2, IRF1, TH, PRLR, SLC2A2, GCK, CCND2 and INS.
* CISH inhibits PRLR.
* SOCS1 group (SOCS1, SOCS2, SOCS3, SOCS4, SOCS5, SOCS6, SOCS7, 118883383 [SOCS5]) inhibits JAK2 and STAT1 group.
* TNFSF11 activates TNFRSF11A.
* TNFRSF11A indirectly activates NFKB1/RELA.
* NFKB1/RELA induces expression of CCND1.
* CGA/LHB activates LHCGR.
* LHCGR indirectly activates 118882672 [CYP17A].

## Genes
* TH (118899690): LOW QUALITY PROTEIN: tyrosine 3-monooxygenase [K00501; EC 1.14.16.2]
* 118882672: steroid 17-alpha-hydroxylase/17,20 lyase isoform X1 [K00512; EC 1.14.14.19, 1.14.14.32]
* PIK3CD (118892181): phosphatidylinositol 4,5-bisphosphate 3-kinase catalytic subunit delta isoform isoform X1 [K00922; EC 2.7.1.153]
* PIK3CA (118894592): LOW QUALITY PROTEIN: phosphatidylinositol 4,5-bisphosphate 3-kinase catalytic subunit alpha isoform [K00922; EC 2.7.1.153]
* PIK3CB (118894671): phosphatidylinositol 4,5-bisphosphate 3-kinase catalytic subunit beta isoform isoform X1 [K00922; EC 2.7.1.153]
* GALT (118896307): galactose-1-phosphate uridylyltransferase isoform X1 [K00965; EC 2.7.7.12]
* NFKB1 (118895446): LOW QUALITY PROTEIN: nuclear factor NF-kappa-B p105 subunit [K02580]
* PIK3R1 (118891709): phosphatidylinositol 3-kinase regulatory subunit alpha isoform X1 [K02649]
* PIK3R2 (118892996): phosphatidylinositol 3-kinase regulatory subunit beta isoform X1 [K02649]
* 118901944: phosphatidylinositol 3-kinase regulatory subunit gamma [K02649]
* 118892044: GTPase HRas-like [K02833]
* HRAS (118899209): GTPase HRas isoform X1 [K02833]
* GSK3B (118894954): glycogen synthase kinase-3 beta isoform X1 [K03083; EC 2.7.11.26]
* SOS2 (118889611): son of sevenless homolog 2 isoform X1 [K03099]
* SOS1 (118906231): son of sevenless homolog 1 isoform X1 [K03099]
* LHCGR (118906183): lutropin-choriogonadotropic hormone receptor isoform X1 [K04248]
* GRB2 (118886410): growth factor receptor-bound protein 2 [K04364]
* RAF1 (118904127): RAF proto-oncogene serine/threonine-protein kinase isoform X1 [K04366; EC 2.7.11.1]
* MAP2K1 (118891063): dual specificity mitogen-activated protein kinase kinase 1 [K04368; EC 2.7.12.2]
* MAP2K2 (118892655): dual specificity mitogen-activated protein kinase kinase 2 isoform X1 [K04369; EC 2.7.12.2]
* MAPK3 (118880663): mitogen-activated protein kinase 3 isoform X1 [K04371; EC 2.7.11.24]
* MAPK1 (118906690): mitogen-activated protein kinase 1 [K04371; EC 2.7.11.24]
* FOS (118890999): proto-oncogene protein c-fos [K04379]
* MAPK8 (118883114): mitogen-activated protein kinase 8 isoform X1 [K04440; EC 2.7.11.24]
* MAPK9 (118893249): LOW QUALITY PROTEIN: mitogen-activated protein kinase 9 [K04440; EC 2.7.11.24]
* MAPK10 (118896118): mitogen-activated protein kinase 10 isoform X1 [K04440; EC 2.7.11.24]
* MAPK11 (118901762): mitogen-activated protein kinase 11 isoform X1 [K04441; EC 2.7.11.24]
* MAPK12 (118901763): mitogen-activated protein kinase 12 isoform X1 [K04441; EC 2.7.11.24]
* MAPK13 (118904356): mitogen-activated protein kinase 13 isoform X1 [K04441; EC 2.7.11.24]
* MAPK14 (118904357): mitogen-activated protein kinase 14 isoform X1 [K04441; EC 2.7.11.24]
* JAK2 (118896614): tyrosine-protein kinase JAK2 isoform X1 [K04447; EC 2.7.10.2]
* AKT2 (118884787): RAC-beta serine/threonine-protein kinase isoform X1 [K04456; EC 2.7.11.1]
* AKT1 (118890216): RAC-alpha serine/threonine-protein kinase isoform X1 [K04456; EC 2.7.11.1]
* AKT3 (118900614): RAC-gamma serine/threonine-protein kinase isoform X1 [K04456; EC 2.7.11.1]
* CCND1 (118898958): G1/S-specific cyclin-D1 [K04503]
* INS (118899337): insulin [K04526]
* STAT3 (118887532): signal transducer and activator of transcription 3 isoform X1 [K04692]
* SOCS1 (118881276): suppressor of cytokine signaling 1 [K04694]
* SOCS2 (118902022): suppressor of cytokine signaling 2 [K04695]
* SOCS3 (118887332): suppressor of cytokine signaling 3 [K04696]
* SOCS4 (118890695): suppressor of cytokine signaling 4 [K04697]
* 118883383: LOW QUALITY PROTEIN: suppressor of cytokine signaling 5-like [K04698]
* SOCS5 (118905862): suppressor of cytokine signaling 5 [K04698]
* SOCS6 (118879903): suppressor of cytokine signaling 6 [K04699]
* SOCS7 (118886897): suppressor of cytokine signaling 7 isoform X1 [K04699]
* CISH (118903115): cytokine-inducible SH2-containing protein [K04701]
* RELA (118899660): transcription factor p65 isoform X1 [K04735]
* PRLR (118891987): prolactin receptor isoform X1 [K05081]
* TNFRSF11A (118880303): tumor necrosis factor receptor superfamily member 11A [K05147]
* PRL (118903739): prolactin isoform X1 [K05439]
* TNFSF11 (118884331): tumor necrosis factor ligand superfamily member 11 [K05473]
* SRC (118881157): proto-oncogene tyrosine-protein kinase Src isoform X1 [K05704; EC 2.7.10.2]
* SHC1 (118893636): SHC-transforming protein 1 isoform X1 [K06279]
* SLC2A2 (118894611): MFS transporter, SP family, solute carrier family 2 (facilitated glucose transporter), member 2 [K07593]
* KRAS (118901791): GTPase KRas isoform X1 [K07827]
* NRAS (118893681): GTPase NRas [K07828]
* LHB (118884520): lutropin subunit beta [K08521]
* CGA (118905202): glycoprotein hormones alpha chain [K08522]
* ESR1 (118905365): estrogen receptor alpha [K08550]
* ESR2 (118889662): estrogen receptor beta [K08551]
* FOXO3 (118905129): forkhead box protein O3 isoform X1 [K09408]
* IRF1 (118892118): interferon regulatory factor 1 [K09444]
* CCND2 (118901914): G1/S-specific cyclin-D2 [K10151]
* STAT1 (118898022): signal transducer and activator of transcription 1-alpha/beta [K11220]
* 118887530: signal transducer and activator of transcription 5A [K11223]
* STAT5B (118887531): signal transducer and activator of transcription 5B [K11224]
* GCK (118901272): hexokinase-4 isoform X1 [K12407; EC 2.7.1.2]
* ELF5 (118898733): E74-like factor 5 [K17101]
* 118900568: whey acidic protein [K17106]
* CSN2 (118895654): beta-casein isoform X1 [K17107]
* SHC2 (118893410): SHC-transforming protein 2 isoform X1 [K17447]
* SHC3 (118896483): SHC-transforming protein 3 isoform X1 [K17448]
* SHC4 (118890587): SHC-transforming protein 4 isoform X1 [K17449]

This pathway is Prolactin signaling pathway - Balaenoptera musculus (blue whale).
KEGG pathway bmus04917
Class: Organismal Systems > Endocrine system
